Organism: Amazonocrinis nigriterrae CENA67. Proteins placed by automatic annotation (unreviewed entries).

Other members. Genes: I8748_15720 (A0A8J7HPP9)

Pathway: UDP-alpha-D-xylose biosynthesis (nucleotide-sugar biosynthesis) in Amazonocrinis nigriterrae CENA67.
